Organism: Medicago truncatula
Source: MapMan bin assignment (PLAZA 5.0)

Component TFC1/Tau95 (1):
Medtr7g059160

Promotor-binding component TFC3 (2):
Medtr8g062660, Medtr3g005240

Component TFC4/Tau131 (3):
Medtr4g079390, Medtr4g074860, Medtr4g074690

Component TFC7/Tau55 (1):
Medtr2g079590

MapMan bin: RNA biosynthesis > RNA polymerase III-dependent transcription > TFIIIc transcription factor complex
Identifier: 15.4.4
Parent bin: RNA biosynthesis > RNA polymerase III-dependent transcription
Child terms with annotated genes: RNA biosynthesis > RNA polymerase III-dependent transcription > TFIIIc transcription factor complex > component TFC1/Tau95 (1); RNA biosynthesis > RNA polymerase III-dependent transcription > TFIIIc transcription factor complex > promotor-binding component TFC3 (2); RNA biosynthesis > RNA polymerase III-dependent transcription > TFIIIc transcription factor complex > component TFC4/Tau131 (3); RNA biosynthesis > RNA polymerase III-dependent transcription > TFIIIc transcription factor complex > component TFC7/Tau55 (1)
